L-valine biosynthesis in Flavobacterium fryxellicola

Class: Amino-acid biosynthesis. Proteins placed by automatic annotation (unreviewed entries).

Sub-pathway: L-valine from pyruvate
Step 1 of 4: acetolactate synthase (EC 2.2.1.6). Genes: FBFR_04550 (A0A167YLB4), FBFR_04555 (A0A167YLC5)
  2 pyruvate + H(+) = (2S)-2-acetolactate + CO2 [RHEA:25249]
Step 3 of 4: dihydroxy-acid dehydratase (EC 4.2.1.9). Genes: ilvD (FBFR_04560, A0A167YLD5)
  (2R,3R)-2,3-dihydroxy-3-methylpentanoate = (S)-3-methyl-2-oxopentanoate + H2O [RHEA:27694]
  (2R)-2,3-dihydroxy-3-methylbutanoate = 3-methyl-2-oxobutanoate + H2O [RHEA:24809]

Not placed at a step:
Other members. Genes: FBFR_04545 (A0A167YL94)
